A KEGG organism pathway
Organism: Populus trichocarpa (black cottonwood) (Eukaryotes > Plants > Eudicots > Willow family)
The steps and any description are KEGG's general ones. This genome's genes are matched to them by orthology.

## Reaction sequence 1
1) D-Glucose 1-phosphate => UDP-glucose. UTP + D-Glucose 1-phosphate <=> Diphosphate + UDP-glucose (R00289, EC 2.7.7.9). Catalysed by UTP---glucose-1-phosphate uridylyltransferase: 7490316.
2) UDP-glucose => UDP-6-sulfoquinovose. UDP-glucose + Sulfite <=> UDP-6-sulfoquinovose + H2O (R05775, EC 3.13.1.1). Catalysed by UDP-sulfoquinovose synthase: 7470695.
3) UDP-6-sulfoquinovose + 1,2-Diacyl-sn-glycerol => Sulfoquinovosyldiacylglycerol. UDP-6-sulfoquinovose + 1,2-Diacyl-sn-glycerol <=> Sulfoquinovosyldiacylglycerol + UDP (R06867). Catalysed by sulfoquinovosyltransferase: 7468047, 7487460.

## Further reactions
(2R)-3-Sulfolactate <=> 3-Sulfopyruvate. (2R)-3-Sulfolactate + NAD+ <=> 3-Sulfopyruvate + NADH + H+ (R07136, EC 1.1.1.37). Catalysed by malate dehydrogenase: 18102471, 7453937, 7453939, 7467536; malate dehydrogenase: 112326012, 18097666, 18107367, 18107368, 7456259, 7465546, 7469671, 7471892, 7478683, 7484617.

Name of this pathway: Sulfoquinovose metabolism - Populus trichocarpa (black cottonwood)
KEGG pathway pop00566

## Modules complete in this genome
Sulfoquinovosyldiacylglycerol (SQDG) biosynthesis, glucose-1P => SQDG (M01048)
